Pathway: Folate biosynthesis - Oculina patagonica
KEGG pathway opg00790
Organism: Oculina patagonica
Projected from a reference pathway through KEGG orthologs, so not all of it need apply to this organism.
Only part of this genome's gene assignments is listed here.
Class: Metabolism > Metabolism of cofactors and vitamins

[Reactions]
Dihydrobiopterin <=> Tetrahydrobiopterin. Dihydrobiopterin + NADH + H+ <=> Tetrahydrobiopterin + NAD+ (R01793, EC 1.5.1.34). Catalysed by dihydropteridine reductase: LOC144643051 (144643051).
Dihydrobiopterin <=> Tetrahydrobiopterin. Dihydrobiopterin + NADPH + H+ <=> Tetrahydrobiopterin + NADP+ (R01794, EC 1.5.1.34). Catalysed by dihydropteridine reductase: LOC144643051.
THF-polyglutamate => Tetrahydrofolate. THF-polyglutamate + (n-1) H2O <=> Tetrahydrofolate + (n-1) L-Glutamate (R04242, EC 3.4.19.9). Catalysed by gamma-glutamyl hydrolase: LOC144630020 (144630020), LOC144631634 (144631634), LOC144632845 (144632845).
